Pyridoxine 5'-phosphate biosynthesis in Winogradskyella thalassocola

Class: Cofactor biosynthesis. Proteins placed by automatic annotation (unreviewed entries).

Sub-pathway: pyridoxine 5'-phosphate from D-erythrose 4-phosphate
Step 3 of 5: phosphoserine transaminase (EC 2.6.1.52). Genes: serC (SAMN04489796_103191, A0A1G8DER1)
  4-(phosphooxy)-L-threonine + 2-oxoglutarate = (R)-3-hydroxy-2-oxo-4-phosphooxybutanoate + L-glutamate [RHEA:16573]
  O-phospho-L-serine + 2-oxoglutarate = 3-phosphooxypyruvate + L-glutamate [RHEA:14329]
Step 5 of 5: pyridoxine 5'-phosphate synthase (EC 2.6.99.2). Genes: pdxJ (SAMN04489796_11359, A0A1G8LR22)
  3-amino-2-oxopropyl phosphate + 1-deoxy-D-xylulose 5-phosphate = pyridoxine 5'-phosphate + phosphate + 2 H2O + H(+) [RHEA:15265]
